Organism: Fragaria vesca
Source: MapMan bin assignment (PLAZA 5.0)

Genes assigned to this bin (3):
- FvH4_1g26880
- FvH4_5g38280
- FvH4_6g38270

MapMan bin: Lipid metabolism > glycerolipid biosynthesis > phosphatidate > mitochondrial lysophosphatidate biosynthesis > glycerol-3-phosphate acyltransferase (GPAT1-3)
Identifier: 5.2.1.3.1
Parent bin: Lipid metabolism > glycerolipid biosynthesis > phosphatidate > mitochondrial lysophosphatidate biosynthesis
